EMBL GEMs Chlamydophila caviae GPIC: Nucleotide Salvage Pathway
Organism: Chlamydophila caviae GPIC
43 reactions and 16 genes.
The model file names no subsystems; reactions are grouped by the subsystem or pathway that their identifiers have in BiGG, VMH, KEGG or MetaCyc, so a group may be only a fragment of its pathway.

1. Adenylate kinase (ADK1), EC 2.7.4.3
   AMP + ATP <=> 2 ADP  (cytosol)
   Genes: WP_011006493.1

2. Adentylate kinase (GTP) (ADK3), EC 2.7.4.4
   AMP + GTP <=> ADP + GDP  (cytosol)
   Genes: WP_011006493.1 or WP_011006610.1

3. AMP nucleosidase (AMPN), EC 3.2.2.4
   AMP + H2O => Adenine + Alpha-D-Ribose 5-phosphate  (cytosol)
   Genes: WP_011006829.1

4. Adenine phosphoribosyltransferase (ADPT), EC 2.4.2.8
   Adenine + 5-Phospho-alpha-D-ribose 1-diphosphate => AMP + Diphosphate  (cytosol)

5. Purine-nucleoside phosphorylase (Deoxyadenosine) (PUNP2), EC 2.4.2.1
   Deoxyadenosine + Phosphate <=> 2-Deoxy-D-ribose 1-phosphate + Adenine  (cytosol)

6. Purine-nucleoside phosphorylase (Deoxyguanosine) (PUNP4), EC 2.4.2.4
   Deoxyguanosine + Phosphate <=> 2-Deoxy-D-ribose 1-phosphate + Guanine  (cytosol)

7. ATP amine hydrolysis (spontaneous) (ATPHs), EC 3.5.4.18
   ATP + H+ + H2O => ITP + Ammonium  (cytosol)
   Genes: none (spontaneous)

8. Adentylate kinase (ITP) (ADK4)
   AMP + ITP <=> ADP + IDP  (cytosol)
   Genes: WP_011006493.1

9. Nucleoside triphosphate pyrophosphorylase (itp) (NTPP9), EC 3.6.1.8
   H2O + ITP => H+ + IMP + Diphosphate  (cytosol)
   Genes: WP_011006934.1

10. Cytosine deaminase (CSND), EC 3.5.4.1
   Cytosine + H+ + H2O => Ammonium + Uracil  (cytosol)
   Genes: WP_011006715.1

11. Cytidylate kinase (CMP) (CYTK1), EC 2.7.4.25
   ATP + CMP <=> ADP + CDP  (cytosol)
   Genes: WP_011006146.1

12. Nucleoside-diphosphate kinase (ATP:CDP) (NDPK3), EC 2.7.4.6
   ATP + CDP <=> ADP + CTP  (cytosol)
   Genes: WP_011006094.1

13. Ribonucleoside triphosphate reductase  CTP (RNTR3), EC 1.17.4.2
   CTP + Reduced thioredoxin => DCTP + H2O + Oxidized thioredoxin  (cytosol)
   Genes: WP_011006053.1

14. DCTP deaminase (DCTPD), EC 3.5.4.13
   DCTP + H+ + H2O => DUTP + Ammonium  (cytosol)
   Genes: WP_011006366.1

15. DUTP diphosphatase (DUTPDP), EC 3.6.1.23
   DUTP + H2O => DUMP + H+ + Diphosphate  (cytosol)
   Genes: WP_011006312.1

16. Thymidylate synthase (TMDS), EC 2.1.1.45
   DUMP + 5,10-Methylenetetrahydrofolate => 7,8-Dihydrofolate + DTMP  (cytosol)

17. DTMP kinase (DTMPK), EC 2.7.4.9
   ATP + DTMP <=> ADP + DTDP  (cytosol)
   Genes: WP_011006468.1

18. Nucleoside-diphosphate kinase (ATP:dTDP) (NDPK4), EC 2.7.4.6
   ATP + DTDP <=> ADP + DTTP  (cytosol)
   Genes: WP_011006094.1

19. Uridylate kinase (dUMP) (URIDK2r), EC 2.7.4.9
   ATP + DUMP <=> ADP + DUDP  (cytosol)
   Genes: WP_011006017.1 or WP_011006468.1

20. Nucleoside-diphosphate kinase (ATP:dUDP) (NDPK6), EC 2.7.4.6
   ATP + DUDP <=> ADP + DUTP  (cytosol)
   Genes: WP_011006094.1

21. Nucleoside-diphosphate kinase (ATP:dCDP) (NDPK7), EC 2.7.4.6
   ATP + DCDP <=> ADP + DCTP  (cytosol)
   Genes: WP_011006094.1

22. Ribonucleoside-diphosphate reductase (CDP) (RNDR3), EC 1.17.4.1
   CDP + Reduced thioredoxin => DCDP + H2O + Oxidized thioredoxin  (cytosol)
   Genes: WP_011006053.1 or (WP_011006731.1 and WP_011006732.1)

23. Cytidylate kinase (dCMP) (CYTK2), EC 2.7.4.25
   ATP + DCMP <=> ADP + DCDP  (cytosol)
   Genes: WP_011006146.1

24. Deoxyadenylate kinase (DADK), EC 2.7.4.3
   ATP + DAMP <=> ADP + DADP  (cytosol)
   Genes: WP_011006493.1 or WP_011006874.1

25. Nucleoside-diphosphate kinase (ATP:dADP) (NDPK8), EC 2.7.4.6
   ATP + DADP <=> ADP + DATP  (cytosol)
   Genes: WP_011006094.1

26. Deoxyguanylate kinase (dGMP:ATP) (DGK1), EC 2.7.4.8
   ATP + DGMP <=> ADP + DGDP  (cytosol)
   Genes: WP_011006610.1

27. Nucleoside-diphosphate kinase (ATP:dGDP) (NDPK5), EC 2.7.4.6
   ATP + DGDP <=> ADP + DGTP  (cytosol)
   Genes: WP_011006094.1

28. Guanylate kinase (GMP:ATP) (GK1), EC 2.7.4.8
   ATP + GMP <=> ADP + GDP  (cytosol)
   Genes: WP_011006610.1

29. GTP amine hydrolysis (spontaneous) (GTPHs)
   GTP + H+ + H2O => Ammonium + XTP  (cytosol)
   Genes: none (spontaneous)

30. Nucleoside triphosphate pyrophosphorylase (xtp) (NTPP11), EC 3.6.1.66
   H2O + XTP => H+ + Diphosphate + Xanthosine 5'-phosphate  (cytosol)
   Genes: WP_011006934.1

31. Nucleoside-diphosphate kinase (ATP:GDP) (NDPK1), EC 2.7.4.6
   ATP + GDP <=> ADP + GTP  (cytosol)
   Genes: WP_011006094.1

32. Nucleoside-diphosphate kinase (ATP:UDP) (NDPK2), EC 2.7.4.6
   ATP + UDP <=> ADP + UTP  (cytosol)
   Genes: WP_011006094.1

33. Ribonucleoside triphosphate reductase  UTP (RNTR4), EC 1.17.4.2
   Reduced thioredoxin + UTP => DUTP + H2O + Oxidized thioredoxin  (cytosol)
   Genes: WP_011006053.1

34. 5'-nucleotidase (CMP) (NTD4), EC 3.1.3.91
   CMP + H2O => Cytidine + Phosphate  (cytosol)
   Genes: WP_011006479.1

35. 5'-nucleotidase (AMP) (NTD7), EC 3.1.3.5
   AMP + H2O => Adenosine + Phosphate  (cytosol)
   Genes: WP_011006479.1

36. Adenosine kinase (ADNK1), EC 2.7.1.74
   Adenosine + ATP => ADP + AMP + H+  (cytosol)
   Genes: WP_011006493.1

37. 5'-nucleotidase (dGMP) (NTD8), EC 3.1.3.89
   DGMP + H2O => Deoxyguanosine + Phosphate  (cytosol)

38. Ribonucleoside-diphosphate reductase (ADP) (RNDR1), EC 1.17.4.1
   ADP + Reduced thioredoxin => DADP + H2O + Oxidized thioredoxin  (cytosol)
   Genes: WP_011006053.1 or (WP_011006731.1 and WP_011006732.1)

39. Ribonucleoside-diphosphate reductase (GDP) (RNDR2), EC 1.17.4.1
   GDP + Reduced thioredoxin => DGDP + H2O + Oxidized thioredoxin  (cytosol)
   Genes: WP_011006053.1 or (WP_011006731.1 and WP_011006732.1)

40. Ribonucleoside-diphosphate reductase (UDP) (RNDR4), EC 1.17.4.1
   Reduced thioredoxin + UDP => DUDP + H2O + Oxidized thioredoxin  (cytosol)
   Genes: WP_011006053.1 or (WP_011006731.1 and WP_011006732.1)

41. Ribonucleoside triphosphate reductase  ATP (RNTR1), EC 1.17.4.2
   ATP + Reduced thioredoxin => DATP + H2O + Oxidized thioredoxin  (cytosol)
   Genes: WP_011006053.1

42. Ribonucleoside triphosphate reductase  GTP (RNTR2), EC 1.17.4.2
   GTP + Reduced thioredoxin => DGTP + H2O + Oxidized thioredoxin  (cytosol)
   Genes: WP_011006053.1

43. UMP kinase (UMPK), EC 2.7.4.4
   ATP + UMP <=> ADP + UDP  (cytosol)
   Genes: WP_011006017.1 or WP_011006146.1

Genes: WP_011006493.1, WP_011006610.1, WP_011006829.1, WP_011006715.1, WP_011006146.1, WP_011006874.1, WP_011006366.1, WP_011006468.1, WP_011006312.1, WP_011006094.1, WP_011006479.1, WP_011006934.1, WP_011006053.1, WP_011006731.1, WP_011006732.1, WP_011006017.1